One subsystem of 2490856.3 (emmamglass/ProbioticsAndWomensHealth), a genome-scale metabolic model of Paenibacillus oralis: 12 reactions and 18 genes.
The model file names no subsystems; reactions are grouped by the subsystem or pathway that their identifiers have in BiGG, VMH, KEGG or MetaCyc, so a group may be only a fragment of its pathway.
The model names genes by KEGG entries, such as azz:DEW08_08080. These are probably homologs, not this organism's own genes.

reaction | equation | compartment | EC | gene rule | PMID
(E)-4-hydroxy-3-methylbut-2-en-1-yl-diphosphate:oxidized ferredoxin | 2-C-methyl-D-erythritol2-4-cyclodiphosphate + 2 H+ + 2 Reducedferredoxin <=> H2O + 1-Hydroxy-2-methyl-2-butenyl 4-diphosphate + 2 Oxidizedferredoxin | cytosol | 1.17.7.1 | azz:DEW08_08080 or plen:EIM92_10075 | -
(E)-4-hydroxy-3-methylbut-2-en-1-yl diphosphate reductase | 1-Hydroxy-2-methyl-2-butenyl 4-diphosphate + NADH + H+ => DMAPP + H2O + NAD | cytosol | 1.17.1.2 | mtho:MOTHE_c13140 or plen:EIM92_20070 or sth:STH1670 | -
Isopentenylpyrophosphate Isomerase | Isopentenyldiphosphate <=> DMAPP | cytosol | 5.3.3.2 | plen:EIM92_06205 | -
(2E,6E)-farnesyl diphosphate synthetase | Isopentenyldiphosphate + DMAPP => PPi + H+ + Geranyldiphosphate | cytosol | 2.5.1.1 | plen:EIM92_13650 or kur:ASO14_1273 | -
(2E,6E)-farnesyl diphosphate synthase | Geranyldiphosphate + Isopentenyldiphosphate => PPi + H+ + Farnesyldiphosphate | cytosol | 2.5.1.10 | plen:EIM92_13650 or kur:ASO14_1273 | -
Heppp Synthase | 4 Isopentenyldiphosphate + Farnesyldiphosphate => all-trans-Heptaprenyl diphosphate + 4 PPi + 4 H+ | cytosol | 2.5.1.30 | plut:EI981_10340 or plen:EIM92_14215 or plut:EI981_03260 or plen:EIM92_00845 or sth:STH903 | -
Trans,Trans-Farnesyl-Diphosphate:Isopentenyl-Diphosphate Farnesyltranstransferase | Isopentenyldiphosphate + Farnesyldiphosphate => PPi + H+ + Geranylgeranyl diphosphate | cytosol | 2.5.1.29 | plen:EIM92_13650 or kur:ASO14_1273 | -
(E)-4-hydroxy-3-methylbut-2-en-1-yl diphosphate reductase | NADPH + H+ + 1-Hydroxy-2-methyl-2-butenyl 4-diphosphate => H2O + NADP + Isopentenyldiphosphate | cytosol | 1.17.1.2 | mtho:MOTHE_c13140 or plen:EIM92_20070 or sth:STH1670 | -
Di-Trans,Poly-Cis-Decaprenyl-Diphosphate:Isopentenyl-Diphosphate | trans,trans,cis-Geranylgeranyl diphosphate + 7 Isopentenyldiphosphate => 7 PPi + 7 H+ + Bactoprenyl diphosphate | cytosol | 2.5.1.31 | plut:EI981_17650 | -
1-Deoxy-D-xylulose-5-phosphate isomeroreductase | 2-C-methyl-D-erythritol4-phosphate + NADP <=> NADPH + H+ + 1-deoxy-D-xylulose5-phosphate | cytosol | 1.1.1.267 | psim:KR76_10670 or plut:EI981_17640 | -
Cdp-Me Kinase | 4--cytidine5-diphospho-2-C-methyl-D-erythritol + ATP <=> 2-phospho-4--cytidine5-diphospho-2-C-methyl-D-erythritol + ADP + H+ | cytosol | 2.7.1.148 | plen:EIM92_04495 | -
2-C-methyl-D-erythritol 2,4-cyclodiphosphate synthase | CMP + 2-C-methyl-D-erythritol2-4-cyclodiphosphate => 2-phospho-4--cytidine5-diphospho-2-C-methyl-D-erythritol | cytosol | 4.6.1.12 | pbd:PBOR_32975 | -

Subsystem: Terpenoid backbone biosynthesis